Organism: Streptococcus parasanguinis ATCC 15912. Proteins placed by automatic annotation (unreviewed entries).

Member: UDP-N-acetylglucosamine diphosphorylase (EC 2.7.7.23); glucosamine-1-phosphate N-acetyltransferase (EC 2.3.1.157). Genes: glmU (HMPREF0833_10145, F8DFA1)
  N-acetyl-alpha-D-glucosamine 1-phosphate + UTP + H(+) = UDP-N-acetyl-alpha-D-glucosamine + diphosphate [RHEA:13509]
  alpha-D-glucosamine 1-phosphate + acetyl-CoA = N-acetyl-alpha-D-glucosamine 1-phosphate + CoA + H(+) [RHEA:13725]

Pathway: LPS lipid A biosynthesis (bacterial outer membrane biogenesis) in Streptococcus parasanguinis ATCC 15912.
